IMP biosynthesis via salvage pathway in Streptomyces hainanensis

Class: Purine metabolism. Proteins placed by automatic annotation (unreviewed entries).

Sub-pathway: IMP from hypoxanthine
Step 1 of 1: hypoxanthine phosphoribosyltransferase (EC 2.4.2.8). Genes: hpt (E1283_08185, A0A4R4TKQ7)
  IMP + diphosphate = hypoxanthine + 5-phospho-alpha-D-ribose 1-diphosphate [RHEA:17973]
  GMP + diphosphate = guanine + 5-phospho-alpha-D-ribose 1-diphosphate [RHEA:25424]
